Fatty acid biosynthesis in Microbispora triticiradicis

Class: Lipid metabolism. Proteins placed by automatic annotation (unreviewed entries).

Member: beta-ketoacyl-[acyl-carrier-protein] synthase III (EC 2.3.1.180). Genes: fabH (FED44_27590, A0A5R8YM15)
  malonyl-[ACP] + acetyl-CoA + H(+) = 3-oxobutanoyl-[ACP] + CO2 + CoA [RHEA:12080]
Member: beta-ketoacyl-[acyl-carrier-protein] synthase I (EC 2.3.1.41); beta-ketoacyl-[acyl-carrier-protein] synthase II (EC 2.3.1.179). Genes: fabF (FED44_27600, A0A5R8YMB3), FED44_14830 (A0A5R8Z2P3)
  a fatty acyl-[ACP] + malonyl-[ACP] + H(+) = a 3-oxoacyl-[ACP] + holo-[ACP] + CO2 [RHEA:22836]
  (9Z)-hexadecenoyl-[ACP] + malonyl-[ACP] + H(+) = 3-oxo-(11Z)-octadecenoyl-[ACP] + holo-[ACP] + CO2 [RHEA:55040]
Other members. Genes: acpP (FED44_27595, A0A5R8YM37)
